A KEGG organism pathway
Organism: Ursus arctos (brown bear) (Eukaryotes > Animals > Mammals > Carnivora)
Genes are placed on KEGG's reference pathway by orthology. The organism may not use every step.

Interactions and regulation (reference wiring, genes placed by orthology)
* Key: -> activation, -| inhibition, => induced expression, =| repressed expression, --- binding, -+- dissociation, ..> indirect effect, -/- lost interaction, ... state change.
* TRH -> TRHR/113258294 [TRHR]
* TRHR/113258294 [TRHR] -> GNAQ group (GNAQ, GNA11, GNA14, GNA15, GNB1, GNB2, GNB3, GNB4, GNB5, GNG2, GNG3, GNG4, GNG5, GNG7, GNG8, GNG10, GNG14, GNG12, GNG13, GNGT1, GNGT2, 123000897 [GNG10], 130543375 [GNG10], 113260097 [GNG11])
* GNAQ group -> PLCB2 group (PLCB2, PLCB3, PLCB1, PLCB4)
* NPPA -> NPR1; NPR3
* NPR1 -> 3',5'-Cyclic GMP
* 3',5'-Cyclic GMP -> PRKG1/PRKG2
* NPR3 -> GNAI3 group (GNAI3, GNAI2, GNAI1, GNAO1, GNB1, GNB2, GNB3, GNB4, GNB5, GNG2, GNG3, GNG4, GNG5, GNG7, GNG8, GNG10, GNG14, GNG12, GNG13, GNGT1, GNGT2, 123000897 [GNG10], 130543375 [GNG10], 113260097 [GNG11])
* GNAI3 group -| ADCY1 group (ADCY1, ADCY2, ADCY3, ADCY4, ADCY5, ADCY6, ADCY7, ADCY8, ADCY9)
* ADCY1 group -> 3',5'-Cyclic AMP
* 3',5'-Cyclic AMP -> PRKACA/PRKACB
* Urodilatin -> NPR3; NPR1
* GHRH -> GHRHR
* GHRHR -> GNAS group (GNAS, GNB1, GNB2, GNB3, GNB4, GNB5, GNG2, GNG3, GNG4, GNG5, GNG7, GNG8, GNG10, GNG14, GNG12, GNG13, GNGT1, GNGT2, 113258223 [GNAS], 123000897 [GNG10], 130543375 [GNG10], 113260097 [GNG11])
* GNAS group -> ADCY1 group
* SST -> SSTR1 group (SSTR1, SSTR2, SSTR3, SSTR4, SSTR5)
* SSTR1 group -> GNAI3 group
* GNRH2/GNRH1 -> GNRHR/113247766 [GNRHR]
* GNRHR/113247766 [GNRHR] -> GNAQ group; GNAS group
* CRH group (CRH, UCN, UCN3, UCN2) -> CRHR2
* CRHR2 -> GNAQ group; GNAI3 group; GNAS group
* NPPB -> NPR1; NPR3
* NPPC -> NPR2; NPR3
* NPR2 -> 3',5'-Cyclic GMP
* L-Noradrenaline/L-Adrenaline -> ADRA1A/ADRA1B/ADRA1D; ADRA2A/ADRA2B/ADRA2C; ADRB1/ADRB2/ADRB3
* ADRB1/ADRB2/ADRB3 -> GNAS group; GNAI3 group
* ADRA2A/ADRA2B/ADRA2C -> GNAI3 group
* ADRA1A/ADRA1B/ADRA1D -> GNAQ group
* HCRT -> HCRTR1/HCRTR2
* HCRTR1/HCRTR2 -> GNAQ group; GNAS group
* PRLHR -> GNAQ group; GNAI3 group
* AGT -> AGTR1; AGTR2
* AGTR2 -> GNAI3 group
* GNAI3 group -> NOS1
* AGTR1 -> GNAQ group
* HAMP -| SLC40A1
* Dopamine -> DRD1/DRD5; DRD2/DRD3/DRD4; the complex of DRD1 + DRD2
* DRD2/DRD3/DRD4 -> GNAI3 group
* DRD1/DRD5 -> GNAS group
* DRD1 -> GNAQ group
* DRD1 --- DRD2
* PMCH -> MCHR1/MCHR2
* MCHR1/MCHR2 -> GNAQ group; GNAI3 group
* OXT -> OXTR
* OXTR -> GNAQ group
* AVP -> AVPR1A group (AVPR1A, AVPR1B, 113249460 [AVPR1B], 113249774 [AVPR1B]); AVPR2
* AVPR2 -> GNAQ group
* AVPR1A group -> GNAS group
* IGF1/IGF2 -> IGF1R
* IGF1R -> IRS1 group (IRS1, IRS2, IRS4, 113267858 [IRS3])
* IRS1 group -> PIK3CB group (PIK3CB, PIK3CA, PIK3CD, PIK3R3, PIK3R1, PIK3R2)
* INS -> INSR
* INSR -> IRS1 group
* GCG -> GCGR
* GCGR -> GNAS group; GNAQ group
* PENK/PDYN/PNOC -> OPRD1 group (OPRD1, OPRK1, OPRM1, OPRL1)
* OPRD1 group -> GNAQ group; GNAI3 group
* TSHB/CGA -> TSHR
* TSHR -> GNAS group; GNAQ group
* GH1 -> GHR
* GHR -> JAK2
* JAK2 -> STAT5A/113265424 [STAT5B]
* beta-Endorphin -> OPRD1 group
* IAPP -> CALCR/RAMP2/RAMP3
* CALCR/RAMP2/RAMP3 -> GNAS group
* EPO -> EPOR
* EPOR -> JAK2
* GHRL -> GHSR
* GHSR -> GNAS group; GNAQ group
* CGA/113264898 [FSHB] -> FSHR
* FSHR -> GNAS group
* 3',5'-Cyclic AMP -> RAPGEF3/RAPGEF4
* LHB/CGA -> LHCGR
* LHCGR -> GNAS group; GNAQ group
* alpha-Melanotropin/beta-Melanotropin/gamma-Melanotropin -> MC1R group (MC1R, MC2R, MC3R, MC4R, MC5R)
* MC1R group -> GNAS group; GNAI3 group; GNAQ group
* Corticotropin -> MC1R group
* GAST -> CCKBR
* CCKBR -> GNAQ group; GNA12 group (GNA12, GNA13, GNB1, GNB2, GNB3, GNB4, GNB5, GNG2, GNG3, GNG4, GNG5, GNG7, GNG8, GNG10, GNG14, GNG12, GNG13, GNGT1, GNGT2, 123000897 [GNG10], 130543375 [GNG10], 113260097 [GNG11])
* GNA12 group -> RHOA
* GUCA2B/GUCA2A -> GUCY2C
* GUCY2C -> 3',5'-Cyclic GMP
* CCK -> CCKAR/CCKBR
* CCKAR/CCKBR -> GNAQ group; GNA12 group
* GIP -> GIPR
* GIPR -> GNAS group
* PRL -> PRLR
* PRLR -> JAK2
* JAK2 -> STAT3/STAT5A/113265424 [STAT5B]
* Triiodothyronine -> THRA/THRB
* VIP -> VIPR1/VIPR2
* VIPR1/VIPR2 -> GNAS group; GNAI3 group; GNAQ group
* Glucagon-like peptide 1 -> GLP1R
* GLP1R -> GNAS group; GNAQ group
* CALCB group (CALCB, 113250062 [CALC], 113250063 [CALC], 113250141 [CALC], 125281280 [CALC], 130542978 [CALC], 130544678 [CALC], 130544683 [CALC], 130544684 [CALC], 130544685 [CALC]) -> CALCR
* CALCR -> GNAS group; GNAI3 group; GNAQ group
* Triiodothyronine -> ITGAV/ITGB3
* ITGAV/ITGB3 -> PLCB2 group; SRC
* Thyroxine -> ITGAV/ITGB3
* Calcitonin gene-related peptide 1/Calcitonin gene-related peptide 2 -> CALCR
* MLN -> MLNR
* Estradiol-17beta -> ESR1/ESR2; GPER1
* GPER1 -> GNAS group
* ESR1/ESR2 -> SRC
* SRC -> PIK3CB group
* SMAD1/SMAD5/SMAD9 -> SMAD4
* PTH -> PTH1R
* PTH1R -> GNAQ group; GNAS group
* PTHLH -> PTH1R
* ADIPOQ -> ADIPOR1/ADIPOR2
* ADIPOR1/ADIPOR2 -> APPL1
* APPL1 -> STK11
* LEP -> LEPR
* LEPR -> JAK2
* THPO -> MPL
* MPL -> JAK2

Genes
* PIK3CB (113253989): phosphatidylinositol 4,5-bisphosphate 3-kinase catalytic subunit beta isoform isoform X1 [K00922; EC 2.7.1.153]
* PIK3CA (113254799): phosphatidylinositol 4,5-bisphosphate 3-kinase catalytic subunit alpha isoform [K00922; EC 2.7.1.153]
* PIK3CD (113270537): phosphatidylinositol 4,5-bisphosphate 3-kinase catalytic subunit delta isoform isoform X1 [K00922; EC 2.7.1.153]
* DIO1 (113254643): type I iodothyronine deiodinase [K01562; EC 1.21.99.4]
* PIK3R3 (113254730): phosphatidylinositol 3-kinase regulatory subunit gamma isoform X2 [K02649]
* PIK3R1 (113255266): phosphatidylinositol 3-kinase regulatory subunit alpha isoform X1 [K02649]
* PIK3R2 (113256705): phosphatidylinositol 3-kinase regulatory subunit beta [K02649]
* ADRA1A (113269961): alpha-1A adrenergic receptor isoform X1 [K04135]
* ADRA1B (113264037): alpha-1B adrenergic receptor [K04136]
* ADRA1D (113258374): alpha-1D adrenergic receptor [K04137]
* ADRA2A (113251931): alpha-2A adrenergic receptor [K04138]
* ADRA2B (113241981): alpha-2B adrenergic receptor [K04139]
* ADRA2C (113245678): alpha-2C adrenergic receptor [K04140]
* ADRB1 (113251957): beta-1 adrenergic receptor [K04141]
* ADRB2 (113263926): beta-2 adrenergic receptor [K04142]
* ADRB3 (113262101): beta-3 adrenergic receptor [K04143]
* DRD1 (113264115): D(1A) dopamine receptor [K04144]
* DRD2 (113260043): D(2) dopamine receptor isoform X2 [K04145]
* DRD3 (113256431): D(3) dopamine receptor isoform X1 [K04146]
* DRD4 (113248798): D(4) dopamine receptor [K04147]
* AGTR1 (113254038): type-1 angiotensin II receptor [K04166]
* AGTR2 (113241213): type-2 angiotensin II receptor [K04167]
* CCKAR (113266788): cholecystokinin receptor type A [K04194]
* CCKBR (113245865): gastrin/cholecystokinin type B receptor [K04195]
* MC1R (123000796): melanocyte-stimulating hormone receptor [K04199]
* MC2R (113245896): adrenocorticotropic hormone receptor [K04200]
* MC3R (113258744): melanocortin receptor 3 [K04201]
* MC4R (113253469): melanocortin receptor 4 [K04202]
* MC5R (113245921): melanocortin receptor 5 [K04203]
* OPRD1 (113268403): delta-type opioid receptor [K04213]
* OPRK1 (113268161): kappa-type opioid receptor [K04214]
* OPRM1 (113259577): LOW QUALITY PROTEIN: mu-type opioid receptor [K04215]
* OPRL1 (113258833): nociceptin receptor isoform X1 [K04216]
* SSTR1 (113266142): somatostatin receptor type 1 [K04217]
* SSTR2 (113265218): somatostatin receptor type 2 [K04218]
* SSTR3 (113241591): somatostatin receptor type 3 [K04219]
* SSTR4 (113246785): somatostatin receptor type 4 [K04220]
* SSTR5 (113245109): somatostatin receptor type 5 [K04221]
* AVPR1A (113256343): vasopressin V1a receptor [K04226]
* AVPR1B (113242430): vasopressin V1b receptor [K04227]
* 113249460: arginine vasopressin receptor 1B [K04227]
* 113249774: arginine vasopressin receptor 1B [K04227]
* AVPR2 (113247864): vasopressin V2 receptor [K04228]
* OXTR (113257126): oxytocin receptor [K04229]
* HCRTR1 (113268378): orexin/Hypocretin receptor type 1 [K04238]
* HCRTR2 (113261170): LOW QUALITY PROTEIN: orexin receptor type 2 [K04239]
* GPER1 (113247719): G-protein coupled estrogen receptor 1 [K04246]
* FSHR (113245868): follicle-stimulating hormone receptor isoform X1 [K04247]
* LHCGR (113245879): lutropin-choriogonadotropic hormone receptor [K04248]
* TSHR (113270272): thyrotropin receptor isoform X1 [K04249]
* 113247766: gonadotropin-releasing hormone receptor [K04280]
* GNRHR (113262543): gonadotropin-releasing hormone receptor [K04280]
* TRHR (113252817): thyrotropin-releasing hormone receptor [K04282]
* 113258294: thyrotropin-releasing hormone receptor [K04282]
* GHSR (113256719): growth hormone secretagogue receptor type 1 [K04284]
* PRLHR (113251676): prolactin-releasing peptide receptor [K04314]
* MCHR1 (113241746): melanin-concentrating hormone receptor 1 [K04320]
* PRKACA (113247197): cAMP-dependent protein kinase catalytic subunit alpha [K04345; EC 2.7.11.11]
* PRKACB (113254486): cAMP-dependent protein kinase catalytic subunit beta isoform X1 [K04345; EC 2.7.11.11]
* GNA12 (113267979): guanine nucleotide-binding protein subunit alpha-12 [K04346]
* GNG14 (113247141): putative guanine nucleotide-binding protein G(I)/G(S)/G(O) subunit gamma-14 isoform X2 [K04347]
* GNG12 (113254546): guanine nucleotide-binding protein G(I)/G(S)/G(O) subunit gamma-12 [K04347]
* RAPGEF4 (113250770): rap guanine nucleotide exchange factor 4 isoform X1 [K04351]
* JAK2 (113270160): tyrosine-protein kinase JAK2 isoform X1 [K04447; EC 2.7.10.2]
* SMAD4 (113253422): mothers against decapentaplegic homolog 4 isoform X1 [K04501]
* RHOA (113256876): transforming protein RhoA [K04513]
* INS (113243960): insulin [K04526]
* INSR (113242935): insulin receptor isoform X1 [K04527; EC 2.7.10.1]
* GNAO1 (113252256): guanine nucleotide-binding protein G(o) subunit alpha isoform X2 [K04534]
* GNB1 (113270618): guanine nucleotide-binding protein G(I)/G(S)/G(T) subunit beta-1 [K04536]
* GNB2 (113267850): guanine nucleotide-binding protein G(I)/G(S)/G(T) subunit beta-2 [K04537]
* GNB4 (113254767): guanine nucleotide-binding protein subunit beta-4 [K04538]
* GNB5 (113269635): guanine nucleotide-binding protein subunit beta-5 isoform X1 [K04539]
* GNG3 (113246953): guanine nucleotide-binding protein G(I)/G(S)/G(O) subunit gamma-3 [K04540]
* GNG4 (113258997): guanine nucleotide-binding protein G(I)/G(S)/G(O) subunit gamma-4 [K04541]
* GNG5 (113254482): guanine nucleotide-binding protein G(I)/G(S)/G(O) subunit gamma-5 [K04542]
* GNG7 (113242789): guanine nucleotide-binding protein G(I)/G(S)/G(O) subunit gamma-7 [K04543]
* GNG8 (113243396): guanine nucleotide-binding protein G(I)/G(S)/G(O) subunit gamma-8 [K04544]
* GNG10 (113260317): guanine nucleotide-binding protein G(I)/G(S)/G(O) subunit gamma-10 [K04545]
* 123000897: guanine nucleotide-binding protein G(I)/G(S)/G(O) subunit gamma-10 [K04545]
* 130543375: guanine nucleotide-binding protein G(I)/G(S)/G(O) subunit gamma-10 [K04545]
* 113260097: guanine nucleotide-binding protein G(I)/G(S)/G(O) subunit gamma-11 [K04546]
* GNG13 (113245403): guanine nucleotide-binding protein G(I)/G(S)/G(O) subunit gamma-13 [K04547]
* GNGT1 (113260088): guanine nucleotide-binding protein G(T) subunit gamma-T1 [K04548]
* GNGT2 (113265599): guanine nucleotide-binding protein G(I)/G(S)/G(O) subunit gamma-T2 [K04549]
* CALCR (113260063): calcitonin receptor [K04576]
* CRHR2 (113266912): corticotropin-releasing factor receptor 2 isoform X1 [K04579]
* GIPR (113243420): gastric inhibitory polypeptide receptor isoform X1 [K04580]
* GLP1R (113243702): glucagon-like peptide 1 receptor isoform X2 [K04581]
* GCGR (113244503): glucagon receptor [K04583]
* GHRHR (113262418): growth hormone-releasing hormone receptor [K04584]
* PTH1R (113256800): parathyroid hormone/parathyroid hormone-related peptide receptor isoform X5 [K04585]
* VIPR1 (113253820): vasoactive intestinal polypeptide receptor 1 [K04589]
* VIPR2 (113241535): vasoactive intestinal polypeptide receptor 2 [K04590]
* GNAI3 (113244920): guanine nucleotide-binding protein G(i) subunit alpha-3 [K04630]
* GNAI2 (113256902): guanine nucleotide-binding protein G(i) subunit alpha-2 [K04630]
* GNAI1 (113259201): guanine nucleotide-binding protein G(i) subunit alpha-1 [K04630]
* 113258223: neuroendocrine secretory protein 55 [K04632]
* GNAS (113258768): LOW QUALITY PROTEIN: guanine nucleotide-binding protein G(s) subunit alpha isoforms XLas [K04632]
* GNAQ (113269831): guanine nucleotide-binding protein G(q) subunit alpha [K04634]
* GNA11 (113242780): guanine nucleotide-binding protein subunit alpha-11 [K04635]
* GNA14 (113269832): guanine nucleotide-binding protein subunit alpha-14 [K04636]
* GNA15 (113242779): guanine nucleotide-binding protein subunit alpha-15 [K04637]
* GNA13 (113265242): guanine nucleotide-binding protein subunit alpha-13 [K04639]
* AMH (113242623): anti-mullerian hormone [K04665]
* BMPR1A (113259247): bone morphogenetic protein receptor type-1A [K04673; EC 2.7.11.30]
* ACVR1 (113250864): activin receptor type-1 [K04675; EC 2.7.11.30]
* SMAD1 (113255724): mothers against decapentaplegic homolog 1 [K04676]
* STAT3 (113265422): signal transducer and activator of transcription 3 isoform X1 [K04692]
* MCHR2 (113264798): melanin-concentrating hormone receptor 2 [K05054]
* LEPR (113254563): leptin receptor isoform X1 [K05062]
* EPOR (113243022): erythropoietin receptor [K05079]
* GHR (113260944): growth hormone receptor isoform X1 [K05080]
* PRLR (113260881): prolactin receptor isoform X1 [K05081]
* MPL (113254790): thrombopoietin receptor [K05082]
* IGF1R (113263646): insulin-like growth factor 1 receptor [K05087; EC 2.7.10.1]
* CCK (113253819): cholecystokinin [K05226]
* POMC (113268582): pro-opiomelanocortin [K05228]
* PMCH (113256082): pro-MCH [K05229]
* SST (113256640): somatostatin [K05237]
* AVP (113258187): vasopressin-neurophysin 2-copeptin [K05242]
* OXT (113258188): oxytocin-neurophysin 1 [K05243]
* HCRT (113265170): hypocretin neuropeptide precursor [K05246]
* 113264898: follitropin subunit beta [K05250]
* TSHB (113244442): thyrotropin subunit beta [K05251]
* GNRH2 (113258404): gonadotropin-releasing hormone [K05252]
* GNRH1 (113270065): progonadoliberin-1 [K05252]
* TRH (113257205): thyrotropin releasing hormone [K05253]
* GHRL (113257165): appetite-regulating hormone [K05254]
* CRH (113268052): corticoliberin [K05256]
* UCN3 (113241089): urocortin-3 [K05257]
* UCN2 (113256533): urocortin-2 [K05257]
* GIP (113265691): gastric inhibitory polypeptide [K05258]
* GCG (113249126): pro-glucagon isoform X2 [K05259]
* GHRH (113258277): somatoliberin [K05260]
* PTH (113246268): parathyroid hormone [K05261]
* VIP (113259374): VIP peptides [K05264]
* MLN (113243666): promotilin [K05265]
* MLNR (113251046): motilin receptor [K05266]
* LEP (113263750): leptin isoform X1 [K05424]
* EPO (113267523): LOW QUALITY PROTEIN: erythropoietin [K05437]
* GH1 (113265156): somatotropin [K05438]
* PRL (113264523): prolactin isoform X2 [K05439]
* IGF1 (113256079): insulin-like growth factor I isoform X1 [K05459]
* THRA (113265499): thyroid hormone receptor alpha [K05547]
* SRC (113258578): proto-oncogene tyrosine-protein kinase Src [K05704; EC 2.7.10.2]
* DRD5 (113266675): D(1B) dopamine receptor [K05840]
* PLCB2 (113242038): 1-phosphatidylinositol 4,5-bisphosphate phosphodiesterase beta-2 isoform X1 [K05858; EC 3.1.4.11]
* PLCB3 (113244175): 1-phosphatidylinositol 4,5-bisphosphate phosphodiesterase beta-3 [K05858; EC 3.1.4.11]
* PLCB1 (113258243): 1-phosphatidylinositol 4,5-bisphosphate phosphodiesterase beta-1 isoform X1 [K05858; EC 3.1.4.11]
* PLCB4 (113258346): 1-phosphatidylinositol 4,5-bisphosphate phosphodiesterase beta-4 [K05858; EC 3.1.4.11]
* ITGAV (113250684): integrin alpha-V isoform X3 [K06487]
* ITGB3 (113265309): integrin beta-3 isoform X1 [K06493]
* THPO (113254294): LOW QUALITY PROTEIN: thrombopoietin [K06854]
* IRS2 (113251536): insulin receptor substrate 2 [K07187]
* ADIPOQ (113253849): adiponectin isoform X1 [K07296]
* ADIPOR1 (113242530): adiponectin receptor protein 1 [K07297]
* ADIPOR2 (113258046): adiponectin receptor protein 2 [K07297]
* STK11 (113242722): serine/threonine-protein kinase STK11 isoform X1 [K07298; EC 2.7.11.1]
* PRKG1 (113258870): cGMP-dependent protein kinase 1 isoform X1 [K07376; EC 2.7.11.12]
* GNB3 (113257958): guanine nucleotide-binding protein G(I)/G(S)/G(T) subunit beta-3 [K07825]
* GNG2 (113242381): guanine nucleotide-binding protein G(I)/G(S)/G(O) subunit gamma-2 isoform X2 [K07826]
* RAPGEF3 (113257686): rap guanine nucleotide exchange factor 3 isoform X1 [K08014]
* IAPP (113257826): islet amyloid polypeptide isoform X2 [K08039]
* ADCY1 (113257705): adenylate cyclase type 1 [K08041; EC 4.6.1.1]
* ADCY2 (113260807): adenylate cyclase type 2 [K08042; EC 4.6.1.1]
* ADCY3 (113270586): adenylate cyclase type 3 [K08043; EC 4.6.1.1]
* ADCY4 (113246056): adenylate cyclase type 4 isoform X1 [K08044; EC 4.6.1.1]
* ADCY5 (113252326): adenylate cyclase type 5 [K08045; EC 4.6.1.1]
* ADCY6 (113257671): adenylate cyclase type 6 isoform X1 [K08046; EC 4.6.1.1]
* ADCY7 (113252223): adenylate cyclase type 7 isoform X1 [K08047; EC 4.6.1.1]
* ADCY8 (113252717): adenylate cyclase type 8 [K08048; EC 4.6.1.1]
* ADCY9 (113270857): adenylate cyclase type 9 [K08049; EC 4.6.1.1]
* SLC16A10 (113264727): monocarboxylate transporter 10 isoform X1 [K08187]
* SLC16A2 (113246574): monocarboxylate transporter 8 [K08231]
* THRB (113253868): thyroid hormone receptor beta isoform X2 [K08362]
* RAMP2 (113265404): receptor activity modifying protein 2 [K08448]
* RAMP3 (113257714): receptor activity modifying protein 3 [K08449]
* LHB (113243319): lutropin subunit beta [K08521]
* CGA (113264851): glycoprotein hormones alpha chain [K08522]
* ESR1 (113259567): estrogen receptor [K08550]
* ESR2 (113246310): estrogen receptor beta [K08551]
* APPL1 (113257000): DCC-interacting protein 13-alpha isoform X1 [K08733]
* SLCO1C1 (113257827): solute carrier organic anion transporter family member 1C1 [K08747]
* AGT (113259044): angiotensinogen [K09821]
* STAT5A (113265423): signal transducer and activator of transcription 5A isoform X1 [K11223]
* 113265424: signal transducer and activator of transcription 5B isoform X1 [K11224]
* GUCY2C (113257858): guanylyl cyclase C [K12320; EC 4.6.1.2]
* NPR1 (113245333): atrial natriuretic peptide receptor 1 isoform X1 [K12323; EC 4.6.1.2]
* NPR2 (113260460): atrial natriuretic peptide receptor 2 isoform X1 [K12324; EC 4.6.1.2]
* NPR3 (113260859): atrial natriuretic peptide clearance receptor [K12325]
* CALCB (113246612): calcitonin gene-related peptide 2 [K12332]
* 113250062: calcitonin [K12332]
* 113250063: calcitonin [K12332]
* 113250141: calcitonin [K12332]
* 125281280: calcitonin [K12332]
* 130542978: calcitonin [K12332]
* 130544678: calcitonin [K12332]
* 130544683: calcitonin [K12332]
* 130544684: calcitonin [K12332]
* 130544685: calcitonin [K12332]
* NPPA (113270670): natriuretic peptides A [K12334]
* NPPB (113270669): natriuretic peptide B [K12335]
* NPPC (113248547): natriuretic peptide C [K12336]
* NOS1 (113266817): nitric oxide synthase, brain [K13240; EC 1.14.13.39]
* BMPR1B (113263130): bone morphogenetic protein receptor type-1B isoform X1 [K13578; EC 2.7.11.30]
* GAST (113265171): gastrin [K13768]
* IGF2 (113243959): insulin-like growth factor II isoform X1 [K13769]
* SLC40A1 (113250671): solute carrier family 40 member 1 [K14685]
* HEPH (113246885): hephaestin [K14735; EC 1.16.3.1]
* HEPHL1 (113259826): ferroxidase HEPHL1 [K14735; EC 1.16.3.1]
* PDYN (113258418): proenkephalin-B [K15840]
* IRS1 (113250390): insulin receptor substrate 1 [K16172]
* SMAD5 (113261761): mothers against decapentaplegic homolog 5 [K16790]
* SMAD9 (113251261): mothers against decapentaplegic homolog 9 [K16791]
* 113267858: insulin receptor substrate 3 [K17445]
* IRS4 (113241174): insulin receptor substrate 4 [K17446]
* DIO2 (113270276): LOW QUALITY PROTEIN: type II iodothyronine deiodinase [K17904; EC 1.21.99.4]
* PENK (113268083): proenkephalin-A [K18832]
* PRKG2 (113263226): cGMP-dependent protein kinase 2 [K19477; EC 2.7.11.12]
* PTHLH (113257767): parathyroid hormone-related hormone [K22608]
* HAMP (113244845): hepcidin [K23106]
* UCN (113268641): urocortin [K23142]
* GUCA2B (113254225): guanylate cyclase activator 2 [K25556]
* GUCA2A (113254816): guanylate cyclase activator 2 [K25556]
* PNOC (113269948): prepronociceptin [K25696]

The pathway described above: Hormone signaling - Ursus arctos (brown bear)
KEGG pathway uah04081
Class: Environmental Information Processing > Signaling molecules and interaction
